Organism: Chenopodium quinoa
Source: MapMan bin assignment (PLAZA 5.0)

Genes assigned to this bin (2):
- AUR62037257
- LOC110714697 (sec-independent protein translocase protein TATC, chloroplastic-like)

MapMan bin: Protein translocation > chloroplast > thylakoid membrane Tat translocation system > component cpTatC
Identifier: 23.1.6.1
Parent bin: Protein translocation > chloroplast > thylakoid membrane Tat translocation system
